# Ribosome biogenesis in eukaryotes - Numida meleagris (helmeted guineafowl)
KEGG pathway nmel03008
Organism: Numida meleagris (helmeted guineafowl) (Eukaryotes > Animals > Birds > Galliformes)
Genes are placed on KEGG's reference pathway by orthology. The organism may not use every step.
Class: Genetic Information Processing > Translation

Genes
  CSNK2A2 (110404356): casein kinase II subunit alpha' isoform X1 [K03097; EC 2.7.11.1]
  CSNK2A1 (110408047): casein kinase II subunit alpha [K03097; EC 2.7.11.1]
  NOL6 (110389827): nucleolar protein 6 [K14544]
  RRP7A (110390188): ribosomal RNA-processing protein 7 homolog [K14545]
  WDR43 (110396250): WD repeat-containing protein 43 [K14546]
  UTP4 (110404403): U3 small nucleolar RNA-associated protein 4 homolog [K14548]
  UTP15 (110389775): U3 small nucleolar RNA-associated protein 15 homolog [K14549]
  HEATR1 (110396289): HEAT repeat-containing protein 1 isoform X1 [K14550]
  WDR75 (110400079): WD repeat-containing protein 75 isoform X1 [K14552]
  UTP18 (110407149): LOW QUALITY PROTEIN: U3 small nucleolar RNA-associated protein 18 homolog [K14553]
  WDR36 (110389909): WD repeat-containing protein 36 [K14554]
  TBL3 (110406105): transducin beta-like protein 3 isoform X1 [K14555]
  WDR3 (110398953): WD repeat-containing protein 3 [K14556]
  UTP6 (110407121): U3 small nucleolar RNA-associated protein 6 homolog [K14557]
  PWP2 (110403576): periodic tryptophan protein 2 homolog isoform X1 [K14558]
  MPHOSPH10 (110403858): U3 small nucleolar ribonucleoprotein protein MPP10 isoform X1 [K14559]
  IMP3 (110397084): U3 small nucleolar ribonucleoprotein protein IMP3 [K14560]
  IMP4 (110392037): U3 small nucleolar ribonucleoprotein protein IMP4 isoform X1 [K14561]
  TCOF1 (110405132): treacle protein isoform X1 [K14562]
  NOP56 (110390966): nucleolar protein 56 [K14564]
  NOP58 (110399557): nucleolar protein 58 isoform X1 [K14565]
  SNU13 (110392140): NHP2-like protein 1 [K12845]
  110390630: H/ACA ribonucleoprotein complex subunit 4-like [K11131; EC 5.4.99.-]
  DKC1 (110403125): H/ACA ribonucleoprotein complex subunit 4 [K11131; EC 5.4.99.-]
  GAR1 (110398620): H/ACA ribonucleoprotein complex subunit 1 isoform X1 [K11128]
  FCF1 (110402052): rRNA-processing protein FCF1 homolog [K14566]
  UTP14A (110403331): U3 small nucleolar RNA-associated protein 14 homolog [K14567]
  DROSHA (110394876): ribonuclease 3 [K03685; EC 3.1.26.3]
  EMG1 (110398288): ribosomal RNA small subunit methyltransferase NEP1 [K14568; EC 2.1.1.260]
  BMS1 (110400058): ribosome biogenesis protein BMS1 homolog isoform X1 [K14569]
  NAT10 (110401692): RNA cytidine acetyltransferase [K14521; EC 2.3.1.-]
  RCL1 (110390345): RNA 3'-terminal phosphate cyclase-like protein isoform X1 [K11108]
  POP1 (110393398): ribonucleases P/MRP protein subunit POP1 [K01164; EC 3.1.26.5]
  RPP38 (110393649): ribonuclease P protein subunit p38 isoform X1 [K14523; EC 3.1.26.5]
  POP4 (110404320): ribonuclease P protein subunit p29 [K03538; EC 3.1.26.5]
  POP5 (110406351): ribonuclease P/MRP protein subunit POP5 isoform X1 [K03537; EC 3.1.26.5]
  RPP25L (110389636): ribonuclease P protein subunit p25-like protein [K14525; EC 3.1.26.5]
  RPP25 (110404009): ribonuclease P protein subunit p25 [K14525; EC 3.1.26.5]
  RPP30 (110399899): ribonuclease P protein subunit p30 [K03539; EC 3.1.26.5]
  RPP40 (110393380): ribonuclease P protein subunit p40 [K14530; EC 3.1.26.5]
  REXO1 (110388846): RNA exonuclease 1 homolog isoform X1 [K14570; EC 3.1.-.-]
  REXO5 (110405953): putative RNA exonuclease NEF-sp isoform X1 [K14570; EC 3.1.-.-]
  REXO2 (110387674): oligoribonuclease, mitochondrial [K13288; EC 3.1.-.-]
  XRN1 (110397591): 5'-3' exoribonuclease 1 isoform X1 [K12618; EC 3.1.13.-]
  XRN2 (110395808): 5'-3' exoribonuclease 2 [K12619; EC 3.1.13.-]
  GTPBP4 (110393185): nucleolar GTP-binding protein 1 [K06943]
  GNL2 (110387344): nucleolar GTP-binding protein 2 [K14537]
  GNL3 (110404820): guanine nucleotide-binding protein-like 3 [K14538]
  NVL (110396069): nuclear valosin-containing protein-like isoform X1 [K14571]
  MDN1 (110396604): midasin isoform X1 [K14572]
  NOB1 (110404154): RNA-binding protein NOB1 [K11883]
  RAN (110406273): GTP-binding nuclear protein Ran [K07936]
  XPO1 (110395522): exportin-1 [K14290]
  NMD3 (110398400): 60S ribosomal export protein NMD3 [K07562]
  NXT2 (110403015): NTF2-related export protein 2 [K14285]
  EIF6 (110408035): eukaryotic translation initiation factor 6 [K03264]
  SBDS (110407594): ribosome maturation protein SBDS [K14574]
  EFL1 (110403941): elongation factor-like GTPase 1 [K14536; EC 3.6.5.-]
  LSG1 (110397927): large subunit GTPase 1 homolog isoform X1 [K14539; EC 3.6.1.-]
  AFG2A (110397571): LOW QUALITY PROTEIN: spermatogenesis-associated protein 5 [K14575]
  AK6 (110390205): adenylate kinase isoenzyme 6 [K18532; EC 2.7.4.3]
  RIOK1 (110393768): serine/threonine-protein kinase RIO1 [K07178; EC 2.7.11.1]
  RIOK2 (110390037): serine/threonine-protein kinase RIO2 [K07179; EC 2.7.11.1]
